guanosine deoxyribonucleotides de novo biosynthesis I

Organism: Phaseolus vulgaris
Source: CommonbeanCyc enzyme list, placed on PMN pathways by enzyme name (computationally predicted pathway/genome database)

Reaction steps:
1. GDP + a reduced thioredoxin => dGDP + an oxidized thioredoxin + H2O (EC 1.17.4.1; GDPREDUCT-RXN)
   enzyme: ribonucleoside-diphosphate reductase, encoded by Phvul.002G267900, Phvul.001G190100, Phvul.001G093300, Phvul.009G115100
2. ATP + dGDP => ADP + dGTP (EC 2.7.4.6; DGDPKIN-RXN)
   no enzyme is linked to this step in the database

Genes (4): Phvul.002G267900, Phvul.001G190100, Phvul.001G093300, Phvul.009G115100

Identifier: PWY-7226
Pathway class: Guanosine Deoxyribonucleotide De Novo Biosynthesis
Part of: superpathway of purine nucleotides de novo biosynthesis I; superpathway of guanosine nucleotides de novo biosynthesis I
Linked pathways: GDP -> guanosine ribonucleotides de novo biosynthesis
Evidence in the reference record: experimental

Summary (from the reference record of this pathway):
Once the ribonucleoside GDP is formed (see guanosine ribonucleotides de novo biosynthesis), it can be reduced to the deoxy form dGDP by the enzyme ribonucleoside diphosphate reductase. This enzyme can only accept ribonucleoside diphosphates, and are inacative with the mono- or triphosphate forms. dGDP is phosphorylated to the DNA precursor dGTP by the broad-substrate range nucleoside diphosphate kinase. This pathway is universal, and is found in archaea, bacteria, plants, fungi and animals.
